One subsystem of EMBL GEMs Bacillus mesonae FJAT 13985, a genome-scale metabolic model of Bacillus mesonae FJAT 13985: 6 reactions and 2 genes.
The model file names no subsystems; reactions are grouped by the subsystem or pathway that their identifiers have in BiGG, VMH, KEGG or MetaCyc, so a group may be only a fragment of its pathway.

- 4-Hydroxybenzoate + H+ + NADPH + O2 -> H2O + NADP+ + 3,4-Dihydroxybenzoate in the cytosol. 4 hydroxybenzoate NADPHoxygen oxidoreductase  3 hydroxylating (EC 1.14.13.33), no gene assigned.
- O2 + 3,4-Dihydroxybenzoate -> 2 H+ + Cis,cis-Butadiene-1,2,4-tricarboxylate in the cytosol. Protocatechuate 3 4 dioxygenase (EC 1.13.11.3), no gene assigned.
- H+ + Cis,cis-Butadiene-1,2,4-tricarboxylate -> 4-Carboxymuconolactone in the cytosol. MUCCY kt (EC 5.5.1.2), no gene assigned.
- H+ + 4-Carboxymuconolactone -> CO2 + 5-Oxo-4,5-dihydrofuran-2-acetate in the cytosol. 4CMLCL kt (EC 4.1.1.44), no gene assigned.
- H2O + 5-Oxo-4,5-dihydrofuran-2-acetate -> H+ + 3-Oxoadipate in the cytosol. 3-oxoadipate enol-lactone hydrolase (EC 3.1.1.24), encoded by WP_066399732.1 or WP_084797952.1.
- Succinyl-CoA + 3-Oxoadipate -> 3-Oxoadipyl-CoA + Succinate in the cytosol. 3-oxoadipate CoA-transferase (EC 2.8.3.6), no gene assigned.

Subsystem: Aromatic Compounds Degradation, B Ketoadipate pathway